# Solyc04g005100.2 targets

Organism: Solanum lycopersicum
Source: PlantRegMap
Method: promoter scan with the factor's binding motif, no further support

Genes with the motif in their promoter (232):
CB5-B, CHI2, Dea1, GA20ox1, GAME3, LAT52, SAP1, Solyc00g028960.1, Solyc00g088200.1, Solyc00g099880.1, Solyc00g111780.1, Solyc00g154480.1, Solyc01g005910.2, Solyc01g006580.2, Solyc01g006850.1, Solyc01g009600.2, Solyc01g009990.2, Solyc01g010040.2, Solyc01g010050.2, Solyc01g014260.1, Solyc01g014280.2, Solyc01g016860.1, Solyc01g021720.1, Solyc01g034070.1, Solyc01g058360.1,
Solyc01g065940.1, Solyc01g065950.1, Solyc01g066220.1, Solyc01g066230.1, Solyc01g066860.2, Solyc01g067800.2, Solyc01g067940.2, Solyc01g073780.2, Solyc01g090550.2, Solyc01g091610.1, Solyc01g096020.2, Solyc01g097420.1, Solyc01g097840.2, Solyc01g097920.2, Solyc01g099320.2, Solyc01g100630.1, Solyc01g109980.2, Solyc01g111030.1, Solyc01g112210.2, Solyc02g014090.2, Solyc02g021140.2, Solyc02g031990.1, Solyc02g036310.2, Solyc02g044050.1, Solyc02g070010.1,
Solyc02g076730.2, Solyc02g077930.1, Solyc02g078390.2, Solyc02g086370.2, Solyc02g093110.2, Solyc02g094640.2, Solyc03g005770.1, Solyc03g007120.2, Solyc03g007600.2, Solyc03g007810.2, Solyc03g013040.1, Solyc03g013110.1, Solyc03g026220.2, Solyc03g043980.1, Solyc03g044480.2, Solyc03g044920.1, Solyc03g045100.1, Solyc03g051890.1, Solyc03g063700.1, Solyc03g064020.2, Solyc03g079940.2, Solyc03g083510.2, Solyc03g093780.1, Solyc03g097200.2, Solyc03g097950.2,
Solyc03g098260.1, Solyc03g111110.1, Solyc03g116190.1, Solyc03g117280.2, Solyc03g117770.2, Solyc03g120740.1, Solyc03g123560.2, Solyc04g005570.2, Solyc04g007370.2, Solyc04g009510.2, Solyc04g014300.1, Solyc04g015320.1, Solyc04g016120.2, Solyc04g018150.1, Solyc04g024350.1, Solyc04g024590.2, Solyc04g024620.1, Solyc04g024780.1, Solyc04g049730.1, Solyc04g051080.1, Solyc04g063390.2, Solyc04g064800.2, Solyc04g064930.2, Solyc04g078510.2, Solyc04g079480.2,
Solyc04g079670.1, Solyc04g080150.1, Solyc04g080420.2, Solyc04g080830.2, Solyc04g082460.2, Solyc04g082570.2, Solyc05g010340.2, Solyc05g010370.1, Solyc05g013270.1, Solyc05g016210.1, Solyc05g016390.2, Solyc05g016530.1, Solyc05g018430.1, Solyc05g018480.1, Solyc05g024410.2, Solyc05g026300.1, Solyc05g052760.2, Solyc05g056060.2, Solyc05g056260.2, Solyc06g005040.1, Solyc06g007590.2, Solyc06g007830.1, Solyc06g008430.1, Solyc06g008440.1, Solyc06g009150.1,
Solyc06g016660.2, Solyc06g035910.1, Solyc06g048680.1, Solyc06g053680.1, Solyc06g054100.1, Solyc06g060480.1, Solyc06g060510.1, Solyc06g065200.2, Solyc06g068010.2, Solyc06g069350.1, Solyc06g069790.2, Solyc06g073090.2, Solyc06g073900.2, Solyc06g074340.2, Solyc06g083160.1, Solyc06g084080.2, Solyc07g005940.2, Solyc07g008810.1, Solyc07g017550.1, Solyc07g032320.1, Solyc07g040850.1, Solyc07g044970.1, Solyc07g047630.1, Solyc07g052410.2, Solyc07g053990.2,
Solyc07g055130.2, Solyc07g056070.1, Solyc07g056560.2, Solyc07g061900.2, Solyc07g062240.1, Solyc07g062330.1, Solyc07g062350.1, Solyc07g063510.2, Solyc07g065730.1, Solyc07g066070.2, Solyc08g005820.1, Solyc08g006080.1, Solyc08g007550.1, Solyc08g023490.2, Solyc08g063050.2, Solyc08g075240.2, Solyc08g077260.2, Solyc08g078410.1, Solyc08g079610.2, Solyc08g081910.2, Solyc08g082320.2, Solyc09g008180.1, Solyc09g010090.2, Solyc09g010670.2, Solyc09g057910.2,
Solyc09g061540.1, Solyc09g061560.1, Solyc09g064670.1, Solyc09g065710.1, Solyc09g084440.2, Solyc09g084470.2, Solyc09g092120.2, Solyc09g097790.1, Solyc10g018300.1, Solyc10g018540.1, Solyc10g024450.1, Solyc10g024500.1, Solyc10g039380.1, Solyc10g044830.1, Solyc10g044970.1, Solyc10g049430.1, Solyc10g050510.1, Solyc10g050630.1, Solyc10g054870.1, Solyc10g076650.1, Solyc10g079270.1, Solyc10g079290.1, Solyc11g005240.1, Solyc11g006830.1, Solyc11g010260.1,
Solyc11g011160.1, Solyc11g019940.1, Solyc11g020340.1, Solyc11g022440.1, Solyc11g039780.1, Solyc11g042570.1, Solyc11g042860.1, Solyc11g045180.1, Solyc11g066850.1, Solyc11g067120.1, Solyc11g069330.1, Solyc11g069790.1, Solyc11g070060.1, Solyc11g071550.1, Solyc11g071840.1, Solyc11g073210.1, Solyc12g010070.1, Solyc12g013830.1, Solyc12g019550.1, Solyc12g019780.1, Solyc12g038230.1, Solyc12g044810.1, Solyc12g056340.1, Solyc12g077390.1, Solyc12g082760.1,
Solyc12g088250.1, Solyc12g088340.1, Solyc12g099170.1, Solyc12g100290.1, STP11, Style2.1, VP2
